Photobacterium_sp__A22_bc66__testmultiplegenomes_RAST_fbamodel_SEED_model (TheMEMOLab/SalmonMicrobialGenomeAtlas_SMGA): Reactions with no subsystem (part 3 of 4)
Organism: Photobacterium sp.
339 reactions and 302 genes.

reaction | equation | compartment | EC | gene rule | PMID
Lysophospholipase L1 (2-acylglycerophosphoethanolamine, n-C16:0) (periplasm) | H2O + 1-Acyl-sn-glycero-3-phosphoethanolamine hexadecanoyl <-> H+ + Palmitate + Glycerophosphoethanolamine | cytosol_0 | 3.1.1.5 | Photobacterium_sp._A22_bc66__testmultiplegenomes.RAST.CDS.2261 or (Photobacterium_sp._A22_bc66__testmultiplegenomes.RAST.CDS.454 or Photobacterium_sp._A22_bc66__testmultiplegenomes.RAST.CDS.4679) | -
Lysophospholipase L1 (2-acylglycerophosphoglycerol, n-C16:0) (periplasm) | H2O + 1-Acyl-sn-glycero-3-phosphoglycerol hexadecanoyl <-> H+ + Palmitate + Glycerophosphoglycerol | cytosol_0 | 3.1.1.5 | Photobacterium_sp._A22_bc66__testmultiplegenomes.RAST.CDS.2261 or (Photobacterium_sp._A22_bc66__testmultiplegenomes.RAST.CDS.4679 or Photobacterium_sp._A22_bc66__testmultiplegenomes.RAST.CDS.454) | -
Lysophospholipase L1 (2-acylglycerophosphoglycerol, n-C18:0) (periplasm) | H2O + 1-Acyl-sn-glycero-3-phosphoglycerol octadecanoyl <-> H+ + ocdca + Glycerophosphoglycerol | cytosol_0 | 3.1.1.5 | Photobacterium_sp._A22_bc66__testmultiplegenomes.RAST.CDS.2261 or (Photobacterium_sp._A22_bc66__testmultiplegenomes.RAST.CDS.454 or Photobacterium_sp._A22_bc66__testmultiplegenomes.RAST.CDS.4679) | -
2-acyl-glycerophospho-ethanolamine acyltransferase (n-C18:0) | ATP + ocdca + 2-Acyl-sn-glycero-3-phosphoethanolamine (n-C18:0) -> PPi + AMP + H+ + phosphatidylethanolamine dioctadecanoyl | cytosol_0 | 2.3.1.40 | Photobacterium_sp._A22_bc66__testmultiplegenomes.RAST.CDS.1340 | -
2-acyl-glycerophospho-glycerol acyltransferase (n-C18:0) | ATP + ocdca + 2-Acyl-sn-glycero-3-phosphoglycerol octadecanoyl -> PPi + AMP + H+ + Phosphatidylglycerol dioctadecanoyl | cytosol_0 | 2.3.1.40 | Photobacterium_sp._A22_bc66__testmultiplegenomes.RAST.CDS.1340 | -
Phospholipase A1 (phosphatidate, n-C18:0) (periplasm) | H2O + 1,2-dioctadecanoyl-sn-glycerol 3-phosphate <-> H+ + ocdca + 2-octadecanoyl-sn-glycerol 3-phosphate | cytosol_0 | 3.1.1.32 | Photobacterium_sp._A22_bc66__testmultiplegenomes.RAST.CDS.2690 | -
Lysophospholipase L2 (2-acylglycerophosphoglycerol, n-C18:0) | H2O + 2-Acyl-sn-glycero-3-phosphoglycerol octadecanoyl <-> H+ + ocdca + Glycerophosphoglycerol | cytosol_0 | 3.1.1.5 | Photobacterium_sp._A22_bc66__testmultiplegenomes.RAST.CDS.2261 or (Photobacterium_sp._A22_bc66__testmultiplegenomes.RAST.CDS.4679 or Photobacterium_sp._A22_bc66__testmultiplegenomes.RAST.CDS.454) | -
Lysophospholipase L1 (2-acylglycerophosphoglycerol, n-C14:1) (periplasm) | H2O + 1-Acyl-sn-glycero-3-phosphoglycerol tetradec-7-enoyl <-> H+ + Glycerophosphoglycerol + tetradecenoate | cytosol_0 | 3.1.1.5 | Photobacterium_sp._A22_bc66__testmultiplegenomes.RAST.CDS.2261 or (Photobacterium_sp._A22_bc66__testmultiplegenomes.RAST.CDS.454 or Photobacterium_sp._A22_bc66__testmultiplegenomes.RAST.CDS.4679) | -
Lysophospholipase L2 (2-acylglycerophosphoglycerol, n-C14:0) | H2O + 2-Acyl-sn-glycero-3-phosphoglycerol tetradecanoyl <-> H+ + Glycerophosphoglycerol + Myristic acid | cytosol_0 | 3.1.1.5 | Photobacterium_sp._A22_bc66__testmultiplegenomes.RAST.CDS.2261 or (Photobacterium_sp._A22_bc66__testmultiplegenomes.RAST.CDS.454 or Photobacterium_sp._A22_bc66__testmultiplegenomes.RAST.CDS.4679) | -
Lysophospholipase L2 (2-acylglycerophosphoglycerol, n-C18:1) | H2O + 2-Acyl-sn-glycero-3-phosphoglycerol octadec-11-enoyl <-> H+ + Glycerophosphoglycerol + octadecenoate | cytosol_0 | 3.1.1.5 | Photobacterium_sp._A22_bc66__testmultiplegenomes.RAST.CDS.2261 or (Photobacterium_sp._A22_bc66__testmultiplegenomes.RAST.CDS.4679 or Photobacterium_sp._A22_bc66__testmultiplegenomes.RAST.CDS.454) | -
Lysophospholipase L1 (2-acylglycerophosphoglycerol, n-C12:0) (periplasm) | H2O + 1-Acyl-sn-glycero-3-phosphoglycerol dodecanoyl <-> H+ + ddca + Glycerophosphoglycerol | cytosol_0 | 3.1.1.5 | Photobacterium_sp._A22_bc66__testmultiplegenomes.RAST.CDS.2261 or (Photobacterium_sp._A22_bc66__testmultiplegenomes.RAST.CDS.4679 or Photobacterium_sp._A22_bc66__testmultiplegenomes.RAST.CDS.454) | -
Lysophospholipase L1 (2-acylglycerophosphoglycerol, n-C14:0) (periplasm) | H2O + 1-Acyl-sn-glycero-3-phosphoglycerol tetradecanoyl <-> H+ + Glycerophosphoglycerol + Myristic acid | cytosol_0 | 3.1.1.5 | Photobacterium_sp._A22_bc66__testmultiplegenomes.RAST.CDS.2261 or (Photobacterium_sp._A22_bc66__testmultiplegenomes.RAST.CDS.454 or Photobacterium_sp._A22_bc66__testmultiplegenomes.RAST.CDS.4679) | -
Lysophospholipase L1 (2-acylglycerophosphoglycerol, n-C18:1) (periplasm) | H2O + 1-Acyl-sn-glycero-3-phosphoglycerol octadec-11-enoyl <-> H+ + Glycerophosphoglycerol + octadecenoate | cytosol_0 | 3.1.1.5 | Photobacterium_sp._A22_bc66__testmultiplegenomes.RAST.CDS.2261 or (Photobacterium_sp._A22_bc66__testmultiplegenomes.RAST.CDS.454 or Photobacterium_sp._A22_bc66__testmultiplegenomes.RAST.CDS.4679) | -
Lysophospholipase L2 (2-acylglycerophosphoglycerol, n-C16:1) | H2O + 2-Acyl-sn-glycero-3-phosphoglycerol hexadec-9-enoyl <-> H+ + Glycerophosphoglycerol + hexadecenoate | cytosol_0 | 3.1.1.5 | Photobacterium_sp._A22_bc66__testmultiplegenomes.RAST.CDS.2261 or (Photobacterium_sp._A22_bc66__testmultiplegenomes.RAST.CDS.4679 or Photobacterium_sp._A22_bc66__testmultiplegenomes.RAST.CDS.454) | -
2-acyl-glycerophospho-glycerol acyltransferase (n-C16:1) | ATP + hexadecenoate + 2-Acyl-sn-glycero-3-phosphoglycerol hexadec-9-enoyl -> PPi + AMP + H+ + Phosphatidylglycerol dihexadec-9-enoyl | cytosol_0 | 2.3.1.40 | Photobacterium_sp._A22_bc66__testmultiplegenomes.RAST.CDS.1340 | -
fatty-acid--CoA ligase (hexadecenoate), peroxisomal | ATP + CoA + hexadecenoate -> PPi + AMP + Hexadecenoyl-CoA | cytosol_0 | - | Photobacterium_sp._A22_bc66__testmultiplegenomes.RAST.CDS.2705 or Photobacterium_sp._A22_bc66__testmultiplegenomes.RAST.CDS.2958 or Photobacterium_sp._A22_bc66__testmultiplegenomes.RAST.CDS.2294 or Photobacterium_sp._A22_bc66__testmultiplegenomes.RAST.CDS.4414 or Photobacterium_sp._A22_bc66__testmultiplegenomes.RAST.CDS.18 or Photobacterium_sp._A22_bc66__testmultiplegenomes.RAST.CDS.2706 or Photobacterium_sp._A22_bc66__testmultiplegenomes.RAST.CDS.5184 | -
Lysophospholipase L2 (2-acylglycerophosphoethanolamine, n-C16:1) | H2O + 2-Acyl-sn-glycero-3-phosphoethanolamine hexadec-9-enoyl <-> H+ + Glycerophosphoethanolamine + hexadecenoate | cytosol_0 | 3.1.1.5 | Photobacterium_sp._A22_bc66__testmultiplegenomes.RAST.CDS.2261 or (Photobacterium_sp._A22_bc66__testmultiplegenomes.RAST.CDS.4679 or Photobacterium_sp._A22_bc66__testmultiplegenomes.RAST.CDS.454) | -
Lysophospholipase L1 (2-acylglycerophosphoethanolamine, n-C14:1) (periplasm) | H2O + 1-Acyl-sn-glycero-3-phosphoethanolamine tetradec-7-enoyl <-> H+ + Glycerophosphoethanolamine + tetradecenoate | cytosol_0 | 3.1.1.5 | Photobacterium_sp._A22_bc66__testmultiplegenomes.RAST.CDS.2261 or (Photobacterium_sp._A22_bc66__testmultiplegenomes.RAST.CDS.4679 or Photobacterium_sp._A22_bc66__testmultiplegenomes.RAST.CDS.454) | -
2-acyl-glycerophospho-ethanolamine acyltransferase (n-C14:1) | ATP + tetradecenoate + 2-Acyl-sn-glycero-3-phosphoethanolamine tetradec-7-enoyl -> PPi + AMP + H+ + phosphatidylethanolamine ditetradec-7-enoyl | cytosol_0 | 2.3.1.40 | Photobacterium_sp._A22_bc66__testmultiplegenomes.RAST.CDS.1340 | -
2-acyl-glycerophospho-glycerol acyltransferase (n-C18:1) | ATP + octadecenoate + 2-Acyl-sn-glycero-3-phosphoglycerol octadec-11-enoyl -> PPi + AMP + H+ + Phosphatidylglycerol dioctadec-11-enoyl | cytosol_0 | 2.3.1.40 | Photobacterium_sp._A22_bc66__testmultiplegenomes.RAST.CDS.1340 | -
2-acyl-glycerophospho-ethanolamine acyltransferase (n-C18:1) | ATP + octadecenoate + 2-Acyl-sn-glycero-3-phosphoethanolamine octadec-11-enoyl -> PPi + AMP + H+ + phosphatidylethanolamine dioctadec-11-enoyl | cytosol_0 | 2.3.1.40 | Photobacterium_sp._A22_bc66__testmultiplegenomes.RAST.CDS.1340 | -
fatty-acid--CoA ligase (octadecenoate) | ATP + CoA + octadecenoate -> PPi + AMP + Octadecenoyl-CoA | cytosol_0 | - | Photobacterium_sp._A22_bc66__testmultiplegenomes.RAST.CDS.2958 or Photobacterium_sp._A22_bc66__testmultiplegenomes.RAST.CDS.2705 or Photobacterium_sp._A22_bc66__testmultiplegenomes.RAST.CDS.5184 or Photobacterium_sp._A22_bc66__testmultiplegenomes.RAST.CDS.2706 or Photobacterium_sp._A22_bc66__testmultiplegenomes.RAST.CDS.18 or Photobacterium_sp._A22_bc66__testmultiplegenomes.RAST.CDS.2294 or Photobacterium_sp._A22_bc66__testmultiplegenomes.RAST.CDS.4414 | -
DNA replication | -> DNA replication | cytosol_0 | - | (Photobacterium_sp._A22_bc66__testmultiplegenomes.RAST.CDS.1047 or Photobacterium_sp._A22_bc66__testmultiplegenomes.RAST.CDS.4928 or Photobacterium_sp._A22_bc66__testmultiplegenomes.RAST.CDS.1046) or (Photobacterium_sp._A22_bc66__testmultiplegenomes.RAST.CDS.382 and Photobacterium_sp._A22_bc66__testmultiplegenomes.RAST.CDS.1017 and Photobacterium_sp._A22_bc66__testmultiplegenomes.RAST.CDS.1504 and (Photobacterium_sp._A22_bc66__testmultiplegenomes.RAST.CDS.1480 or Photobacterium_sp._A22_bc66__testmultiplegenomes.RAST.CDS.1481) and Photobacterium_sp._A22_bc66__testmultiplegenomes.RAST.CDS.592 and Photobacterium_sp._A22_bc66__testmultiplegenomes.RAST.CDS.2824 and Photobacterium_sp._A22_bc66__testmultiplegenomes.RAST.CDS.1078 and Photobacterium_sp._A22_bc66__testmultiplegenomes.RAST.CDS.708 and Photobacterium_sp._A22_bc66__testmultiplegenomes.RAST.CDS.3016 and Photobacterium_sp._A22_bc66__testmultiplegenomes.RAST.CDS.383 and Photobacterium_sp._A22_bc66__testmultiplegenomes.RAST.CDS.385) or Photobacterium_sp._A22_bc66__testmultiplegenomes.RAST.CDS.2401 or Photobacterium_sp._A22_bc66__testmultiplegenomes.RAST.CDS.3367 or Photobacterium_sp._A22_bc66__testmultiplegenomes.RAST.CDS.3504 or Photobacterium_sp._A22_bc66__testmultiplegenomes.RAST.CDS.10 | -
Sulfate adenyltransferase | H2O + ATP + GTP + Sulfate -> Phosphate + PPi + GDP + H+ + APS | cytosol_0 | - | Photobacterium_sp._A22_bc66__testmultiplegenomes.RAST.CDS.87 and (Photobacterium_sp._A22_bc66__testmultiplegenomes.RAST.CDS.86 or Photobacterium_sp._A22_bc66__testmultiplegenomes.RAST.CDS.85) | -
O-Succinylbenzoyl-CoA 1,4-dihydroxy-2-naphthoate-lyase | Succinylbenzoyl-CoA -> CoA + 1-4-Dihydroxy-2-naphthoate | cytosol_0 | 4.1.3.36 | Photobacterium_sp._A22_bc66__testmultiplegenomes.RAST.CDS.5354 or Photobacterium_sp._A22_bc66__testmultiplegenomes.RAST.CDS.3916 | -
12-methyl-3-hydroxy-tetra-decanoyl-ACP hydro-lyase | 12-methyl-3-hydroxy-tetra-decanoyl-ACP <-> H2O + 12-methyl-trans-tetra-dec-2-enoyl-ACP | cytosol_0 | 4.2.1.0 | Photobacterium_sp._A22_bc66__testmultiplegenomes.RAST.CDS.2224 | -
Lactose galactohydrolase | H2O + LACT <-> D-Glucose + Galactose | cytosol_0 | 3.2.1.108, 3.2.1.23 | Photobacterium_sp._A22_bc66__testmultiplegenomes.RAST.CDS.4807 | -
Maltodextrin glucosidase (maltopentaose) | H2O + Maltopentaose <-> D-Glucose + Maltotetraose | cytosol_0 | - | Photobacterium_sp._A22_bc66__testmultiplegenomes.RAST.CDS.2055 | -
Maltodextrin glucosidase (maltohexaose) | H2O + Maltohexaose <-> D-Glucose + Maltopentaose | cytosol_0 | - | Photobacterium_sp._A22_bc66__testmultiplegenomes.RAST.CDS.2055 | -
Amylomaltase (maltohexaose) | Maltose + Maltohexaose <-> D-Glucose + Maltoheptaose | cytosol_0 | 2.4.1.25 | Photobacterium_sp._A22_bc66__testmultiplegenomes.RAST.CDS.3668 | -
Maltodextrin phosphorylase (maltopentaose) | Phosphate + Maltopentaose <-> Glucose-1-phosphate + Maltotetraose | cytosol_0 | - | Photobacterium_sp._A22_bc66__testmultiplegenomes.RAST.CDS.3667 or Photobacterium_sp._A22_bc66__testmultiplegenomes.RAST.CDS.3666 | -
Maltodextrin phosphorylase (maltohexaose) | Phosphate + Maltohexaose <-> Glucose-1-phosphate + Maltopentaose | cytosol_0 | - | Photobacterium_sp._A22_bc66__testmultiplegenomes.RAST.CDS.3667 or Photobacterium_sp._A22_bc66__testmultiplegenomes.RAST.CDS.3666 | -
P1 P5 bis5 adenosylpentaphosphate nucleotidohydrolase ATP forming | H2O + Bis(5'-adenosyl) pentaphosphate <-> ATP + ADP | cytosol_0 | 3.6.1.61 | Photobacterium_sp._A22_bc66__testmultiplegenomes.RAST.CDS.42 | -
8-methyl-3-hydroxy-decanoyl-ACP hydro-lyase | 8-methyl-3-hydroxy-decanoyl-ACP <-> H2O + 8-methyl-trans-dec-2-enoyl-ACP | cytosol_0 | 4.2.1.0 | Photobacterium_sp._A22_bc66__testmultiplegenomes.RAST.CDS.2224 | -
Methyltransferase | S-Adenosyl-L-methionine + Tetrahydropteroyltri-L-glutamate -> S-Adenosyl-homocysteine + H+ + 5-Methyltetrahydropteroyltri-L-glutamate | cytosol_0 | 2.1.1.- | Photobacterium_sp._A22_bc66__testmultiplegenomes.RAST.CDS.2665 | -
diacylglycerol kinase (n-C14:1) | ATP + 1,2-Diacyl-sn-glycerol ditetradec-7-enoyl -> ADP + 1,2-ditetradec-7-enoyl-sn-glycerol 3-phosphate | cytosol_0 | 2.7.1.107 | Photobacterium_sp._A22_bc66__testmultiplegenomes.RAST.CDS.4459 | -
CDP-diacylglycerol synthetase (n-C14:1) | CTP + 1,2-ditetradec-7-enoyl-sn-glycerol 3-phosphate -> PPi + H+ + CDP-1,2-ditetradec-7-enoylglycerol | cytosol_0 | 2.7.7.41 | Photobacterium_sp._A22_bc66__testmultiplegenomes.RAST.CDS.1007 | -
anteisoheptadecanoyl-Diacylglycerol kinase | ATP + 1,2-Dianteisoheptadecanoyl-sn-glycerol <-> ADP + 1,2-dianteisoheptadecanoyl-sn-glycerol 3-phosphate | cytosol_0 | 2.7.1.107 | Photobacterium_sp._A22_bc66__testmultiplegenomes.RAST.CDS.4459 | -
anteisoheptadecanoyl-phosphatidate cytidylyltransferase | CTP + 1,2-dianteisoheptadecanoyl-sn-glycerol 3-phosphate -> PPi + H+ + CDP-1,2-dianteisoheptadecanoylglycerol | cytosol_0 | 2.7.7.41 | Photobacterium_sp._A22_bc66__testmultiplegenomes.RAST.CDS.1007 | -
5-methyl-3-hydroxy-hexanoyl-ACP hydro-lyase | 5-methyl-3-hydroxy-hexanoyl-ACP <-> H2O + 5-methyl-trans-hex-2-enoyl-ACP | cytosol_0 | 4.2.1.0 | Photobacterium_sp._A22_bc66__testmultiplegenomes.RAST.CDS.1013 or Photobacterium_sp._A22_bc66__testmultiplegenomes.RAST.CDS.2224 | -
Branched chain acyl CoA dehydrogenase | FADH2 + Tiglyl-CoA -> FAD + H+ + 2-Methylbutyryl-CoA | cytosol_0 | 1.3.99.12 | Photobacterium_sp._A22_bc66__testmultiplegenomes.RAST.CDS.4079 | -
7-methyl-3-hydroxy-octanoyl-ACP hydro-lyase | 7-methyl-3-hydroxy-octanoyl-ACP <-> H2O + 7-methyl-trans-oct-2-enoyl-ACP | cytosol_0 | 4.2.1.0 | Photobacterium_sp._A22_bc66__testmultiplegenomes.RAST.CDS.1013 or Photobacterium_sp._A22_bc66__testmultiplegenomes.RAST.CDS.2224 | -
arsenate reductase | 2 GSH + H+ + Arsenate <-> H2O + Oxidized glutathione + Arsenite | cytosol_0 | - | Photobacterium_sp._A22_bc66__testmultiplegenomes.RAST.CDS.1182 or Photobacterium_sp._A22_bc66__testmultiplegenomes.RAST.CDS.4536 | -
ATP L selenomethione S adenosyltransferase | H2O + ATP + Selenomethionine -> Phosphate + PPi + H+ + Se-Adenosylselenomethionine | cytosol_0 | 2.5.1.6 | Photobacterium_sp._A22_bc66__testmultiplegenomes.RAST.CDS.869 | -
NAD kinase (dTTP) | NAD + TTP -> NADP + H+ + dTDP | cytosol_0 | 2.7.1.23 | Photobacterium_sp._A22_bc66__testmultiplegenomes.RAST.CDS.3318 | -
methionyl aminopeptidase | H2O + gly-pro-L -> Glycine + L-Proline | cytosol_0 | - | Photobacterium_sp._A22_bc66__testmultiplegenomes.RAST.CDS.1001 or Photobacterium_sp._A22_bc66__testmultiplegenomes.RAST.CDS.4519 or Photobacterium_sp._A22_bc66__testmultiplegenomes.RAST.CDS.2234 or Photobacterium_sp._A22_bc66__testmultiplegenomes.RAST.CDS.3503 or Photobacterium_sp._A22_bc66__testmultiplegenomes.RAST.CDS.4519 or (Photobacterium_sp._A22_bc66__testmultiplegenomes.RAST.CDS.3258 or Photobacterium_sp._A22_bc66__testmultiplegenomes.RAST.CDS.3257 or Photobacterium_sp._A22_bc66__testmultiplegenomes.RAST.CDS.3256) | -
proline oxidase | L-Proline + Ubiquinone-8 -> H+ + 1-Pyrroline-5-carboxylate + Ubiquinol-8 | cytosol_0 | 1.5.1.2 | Photobacterium_sp._A22_bc66__testmultiplegenomes.RAST.CDS.4738 | -
FACOAL150(anteiso) | ATP + CoA + fa4 -> PPi + AMP + fa4coa | cytosol_0 | 6.2.1.3 | Photobacterium_sp._A22_bc66__testmultiplegenomes.RAST.CDS.5184 or Photobacterium_sp._A22_bc66__testmultiplegenomes.RAST.CDS.18 or Photobacterium_sp._A22_bc66__testmultiplegenomes.RAST.CDS.2706 or Photobacterium_sp._A22_bc66__testmultiplegenomes.RAST.CDS.2294 or Photobacterium_sp._A22_bc66__testmultiplegenomes.RAST.CDS.4414 or Photobacterium_sp._A22_bc66__testmultiplegenomes.RAST.CDS.2958 or Photobacterium_sp._A22_bc66__testmultiplegenomes.RAST.CDS.2705 | -
3-hydroxyacyl-[acyl-carrier-protein] dehydratase (n-C4:0) | (R)-3-Hydroxyacyl-[acyl-carrier protein] <-> H2O + But-2-enoyl-[acyl-carrier protein] | cytosol_0 | 4.2.1.58 | Photobacterium_sp._A22_bc66__testmultiplegenomes.RAST.CDS.2224 | -
isopentadecanoyl-Diacylglycerol kinase | ATP + 1,2-Diisopentadecanoyl-sn-glycerol <-> ADP + 1,2-diisopentadecanoyl-sn-glycerol 3-phosphate | cytosol_0 | 2.7.1.107 | Photobacterium_sp._A22_bc66__testmultiplegenomes.RAST.CDS.4459 | -
isopentadecanoyl-phosphatidate cytidylyltransferase | CTP + 1,2-diisopentadecanoyl-sn-glycerol 3-phosphate -> PPi + H+ + CDP-1,2-diisopentadecanoylglycerol | cytosol_0 | 2.7.7.41 | Photobacterium_sp._A22_bc66__testmultiplegenomes.RAST.CDS.1007 | -
diacylglycerol kinase (n-C16:0) | ATP + 1,2-Diacyl-sn-glycerol dihexadecanoyl -> ADP + 1,2-dihexadecanoyl-sn-glycerol 3-phosphate | cytosol_0 | 2.7.1.107 | Photobacterium_sp._A22_bc66__testmultiplegenomes.RAST.CDS.4459 | -
CDP-diacylglycerol synthetase (n-C16:0) | CTP + 1,2-dihexadecanoyl-sn-glycerol 3-phosphate -> PPi + H+ + CDP-1,2-dihexadecanoylglycerol | cytosol_0 | 2.7.7.41 | Photobacterium_sp._A22_bc66__testmultiplegenomes.RAST.CDS.1007 | -
isoheptadecanoyl-lipoteichoic acid synthesis (n=24), linked, unsubstituted | 24 CDPglycerol + Diglucosyl-1,2 diisoheptadecanoylglycerol <-> 24 CMP + 24 H+ + Isoheptadecanoyllipoteichoic acid (n=24), linked, unsubstituted | cytosol_0 | 2.7.8.12 | Photobacterium_sp._A22_bc66__testmultiplegenomes.RAST.CDS.1202 or Photobacterium_sp._A22_bc66__testmultiplegenomes.RAST.CDS.1201 | -
Undecaprenyl-diphospho-N-acetylmuramoyl-(N-acetylglucosamine)- | ATP + NH3 + Undecaprenyl-diphospho-N-acetylmuramoyl-(N-acetylglucosamine)-L-alanyl-D-glutamyl-L-lysyl-D-alanyl-D-alanine -> ADP + Phosphate + H+ + Undecaprenyl-diphospho-N-acetylmuramoyl-(N-acetylglucosamine)-L-alanyl-D-glutaminyl-L-lysyl-D-alanyl-D-alanine | cytosol_0 | 6.3.1.2 | Photobacterium_sp._A22_bc66__testmultiplegenomes.RAST.CDS.253 | -
stearoyl-lipoteichoic acid synthesis (n=24), linked, unsubstituted | 24 CDPglycerol + Diglucosyl-1,2 distearoylglycerol <-> 24 CMP + 24 H+ + Stearoyllipoteichoic acid (n=24), linked, unsubstituted | cytosol_0 | 2.7.8.12 | Photobacterium_sp._A22_bc66__testmultiplegenomes.RAST.CDS.1202 or Photobacterium_sp._A22_bc66__testmultiplegenomes.RAST.CDS.1201 | -
stearoyl-lipoteichoic acid synthesis (n=24), linked, N-acetylglucosamine substituted | 24 UDP-N-acetylglucosamine + Stearoyllipoteichoic acid (n=24), linked, unsubstituted <-> 24 UDP + Stearoyllipoteichoic acid (n=24), linked, N-acetyl-D-glucosamine | cytosol_0 | 2.7.8.- | Photobacterium_sp._A22_bc66__testmultiplegenomes.RAST.CDS.1239 or Photobacterium_sp._A22_bc66__testmultiplegenomes.RAST.CDS.1293 or Photobacterium_sp._A22_bc66__testmultiplegenomes.RAST.CDS.1295 | -
11-methyl-3-hydroxy-dodecanoyl-ACP hydro-lyase | 11-methyl-3-hydroxy-dodecanoyl-ACP <-> H2O + 11-methyl-trans-dodec-2-enoyl-ACP | cytosol_0 | 4.2.1.0 | Photobacterium_sp._A22_bc66__testmultiplegenomes.RAST.CDS.2224 or Photobacterium_sp._A22_bc66__testmultiplegenomes.RAST.CDS.1013 | -
6-methyl-3-hydroxy-octanoyl-ACP hydro-lyase | 6-methyl-3-hydroxy-octanoyl-ACP <-> H2O + 6-methyl-trans-oct-2-enoyl-ACP | cytosol_0 | 4.2.1.0 | Photobacterium_sp._A22_bc66__testmultiplegenomes.RAST.CDS.2224 | -
RNA transcription | -> RNA transcription | cytosol_0 | - | Photobacterium_sp._A22_bc66__testmultiplegenomes.RAST.CDS.376 and Photobacterium_sp._A22_bc66__testmultiplegenomes.RAST.CDS.1298 and Photobacterium_sp._A22_bc66__testmultiplegenomes.RAST.CDS.11 and (Photobacterium_sp._A22_bc66__testmultiplegenomes.RAST.CDS.204 or Photobacterium_sp._A22_bc66__testmultiplegenomes.RAST.CDS.203 or Photobacterium_sp._A22_bc66__testmultiplegenomes.RAST.CDS.205) and Photobacterium_sp._A22_bc66__testmultiplegenomes.RAST.CDS.3380 and (Photobacterium_sp._A22_bc66__testmultiplegenomes.RAST.CDS.203 or Photobacterium_sp._A22_bc66__testmultiplegenomes.RAST.CDS.204 or Photobacterium_sp._A22_bc66__testmultiplegenomes.RAST.CDS.205) and Photobacterium_sp._A22_bc66__testmultiplegenomes.RAST.CDS.688 and Photobacterium_sp._A22_bc66__testmultiplegenomes.RAST.CDS.905 | -
3-hydroxyacyl-[acyl-carrier-protein] dehydratase (n-C12:1) | (R)-3-hydroxy-cis-dodec-5-enoyl-[acyl-carrier protein] <-> H2O + trans-3-cis-5-dodecenoyl-[acyl-carrier protein] | cytosol_0 | 4.2.1.61 | Photobacterium_sp._A22_bc66__testmultiplegenomes.RAST.CDS.2224 or Photobacterium_sp._A22_bc66__testmultiplegenomes.RAST.CDS.1013 | -
murein D,D-carboxypeptidase (murein5p4p) (periplasm) | H2O + two linked disacharide pentapeptide and tetrapeptide murein units (uncrosslinked, middle of chain) <-> D-Alanine + two linked disacharide tetrapeptide murein units (uncrosslinked, middle of chain) | cytosol_0 | 3.4.16.4 | Photobacterium_sp._A22_bc66__testmultiplegenomes.RAST.CDS.3847 or Photobacterium_sp._A22_bc66__testmultiplegenomes.RAST.CDS.2171 or Photobacterium_sp._A22_bc66__testmultiplegenomes.RAST.CDS.3390 or Photobacterium_sp._A22_bc66__testmultiplegenomes.RAST.CDS.1071 or Photobacterium_sp._A22_bc66__testmultiplegenomes.RAST.CDS.3391 | -
murein D,D-carboxypeptidase (murein5px4p) (periplasm) | H2O + two disacharide linked murein units, pentapeptide crosslinked tetrapeptide (A2pm->D-ala) (middle of chain) <-> D-Alanine + two disacharide linked murein units, tetrapeptide corsslinked tetrapeptide (A2pm->D-ala) (middle of chain) | cytosol_0 | 3.4.16.4 | Photobacterium_sp._A22_bc66__testmultiplegenomes.RAST.CDS.3847 or Photobacterium_sp._A22_bc66__testmultiplegenomes.RAST.CDS.2171 or Photobacterium_sp._A22_bc66__testmultiplegenomes.RAST.CDS.3390 or Photobacterium_sp._A22_bc66__testmultiplegenomes.RAST.CDS.1071 or Photobacterium_sp._A22_bc66__testmultiplegenomes.RAST.CDS.3391 | -
3-hydroxyacyl-[acyl-carrier-protein] dehydratase (n-C18:1) | (R)-3-hydroxy-cis-vacc-11-enoyl-[acyl-carrier protein] <-> H2O + trans-3-cis-11-vacceoyl-[acyl-carrier protein] | cytosol_0 | 4.2.1.61 | Photobacterium_sp._A22_bc66__testmultiplegenomes.RAST.CDS.2224 | -
GDP-mannose mannosyl hydrolase | H2O + GDP-mannose <-> GDP + D-Mannose | cytosol_0 | - | Photobacterium_sp._A22_bc66__testmultiplegenomes.RAST.CDS.1231 | -
14-methyl-3-hydroxy-hexa-decanoyl-ACP hydro-lyase | 14-methyl-3-hydroxy-hexa-decanoyl-ACP <-> H2O + 14-methyl-trans-hexa-dec-2-enoyl-ACP | cytosol_0 | 4.2.1.0 | Photobacterium_sp._A22_bc66__testmultiplegenomes.RAST.CDS.1013 or Photobacterium_sp._A22_bc66__testmultiplegenomes.RAST.CDS.2224 | -
aldehyde dehydrogenase (aminoacetaldehyde, NAD) | H2O + NAD + Aminoacetaldehyde -> NADH + Glycine + 2 H+ | cytosol_0 | - | Photobacterium_sp._A22_bc66__testmultiplegenomes.RAST.CDS.5138 or Photobacterium_sp._A22_bc66__testmultiplegenomes.RAST.CDS.3925 or Photobacterium_sp._A22_bc66__testmultiplegenomes.RAST.CDS.2752 or Photobacterium_sp._A22_bc66__testmultiplegenomes.RAST.CDS.2753 or Photobacterium_sp._A22_bc66__testmultiplegenomes.RAST.CDS.2026 or Photobacterium_sp._A22_bc66__testmultiplegenomes.RAST.CDS.448 | -
Acetyl-CoA:maltose O-acetyltransferase | Acetyl-CoA + Maltose -> CoA + Acetyl-maltose | cytosol_0 | 2.3.1.79 | Photobacterium_sp._A22_bc66__testmultiplegenomes.RAST.CDS.4766 or Photobacterium_sp._A22_bc66__testmultiplegenomes.RAST.CDS.3713 or Photobacterium_sp._A22_bc66__testmultiplegenomes.RAST.CDS.4174 | -
aminopeptidase | H2O + Ala-Leu -> L-Alanine + L-Leucine | cytosol_0 | 3.4.13.18 | Photobacterium_sp._A22_bc66__testmultiplegenomes.RAST.CDS.1001 or Photobacterium_sp._A22_bc66__testmultiplegenomes.RAST.CDS.4519 or Photobacterium_sp._A22_bc66__testmultiplegenomes.RAST.CDS.2234 or Photobacterium_sp._A22_bc66__testmultiplegenomes.RAST.CDS.3503 or Photobacterium_sp._A22_bc66__testmultiplegenomes.RAST.CDS.4519 or (Photobacterium_sp._A22_bc66__testmultiplegenomes.RAST.CDS.3256 or Photobacterium_sp._A22_bc66__testmultiplegenomes.RAST.CDS.3257 or Photobacterium_sp._A22_bc66__testmultiplegenomes.RAST.CDS.3258) | -
isotetradecanoyl-lipoteichoic acid synthesis (n=24), linked, unsubstituted | 24 CDPglycerol + Diglucosyl-1,2 diisotetradecanoylglycerol <-> 24 CMP + 24 H+ + Isotetradecanoyllipoteichoic acid (n=24), linked, unsubstituted | cytosol_0 | 2.7.8.12 | Photobacterium_sp._A22_bc66__testmultiplegenomes.RAST.CDS.1201 or Photobacterium_sp._A22_bc66__testmultiplegenomes.RAST.CDS.1202 | -
isotetradecanoyl-lipoteichoic acid synthesis (n=24), linked, N-acetylglucosamine substituted | 24 UDP-N-acetylglucosamine + Isotetradecanoyllipoteichoic acid (n=24), linked, unsubstituted <-> 24 UDP + Isotetradecanoyllipoteichoic acid (n=24), linked, N-acetyl-D-glucosamine | cytosol_0 | 2.7.8.- | Photobacterium_sp._A22_bc66__testmultiplegenomes.RAST.CDS.1293 or Photobacterium_sp._A22_bc66__testmultiplegenomes.RAST.CDS.1239 or Photobacterium_sp._A22_bc66__testmultiplegenomes.RAST.CDS.1295 | -
15-methyl-3-hydroxy-hexa-decanoyl-ACP hydro-lyase | 15-methyl-3-hydroxy-hexa-decanoyl-ACP <-> H2O + 15-methyl-trans-hexa-dec-2-enoyl-ACP | cytosol_0 | 4.2.1.0 | Photobacterium_sp._A22_bc66__testmultiplegenomes.RAST.CDS.2224 or Photobacterium_sp._A22_bc66__testmultiplegenomes.RAST.CDS.1013 | -
FACOAL170(anteiso) | ATP + CoA + fa12 -> PPi + AMP + fa12coa | cytosol_0 | 6.2.1.3 | Photobacterium_sp._A22_bc66__testmultiplegenomes.RAST.CDS.18 or Photobacterium_sp._A22_bc66__testmultiplegenomes.RAST.CDS.2706 or Photobacterium_sp._A22_bc66__testmultiplegenomes.RAST.CDS.5184 or Photobacterium_sp._A22_bc66__testmultiplegenomes.RAST.CDS.4414 or Photobacterium_sp._A22_bc66__testmultiplegenomes.RAST.CDS.2294 or Photobacterium_sp._A22_bc66__testmultiplegenomes.RAST.CDS.2958 or Photobacterium_sp._A22_bc66__testmultiplegenomes.RAST.CDS.2705 | -
Protein biosynthesis | -> Protein biosynthesis | cytosol_0 | - | (Photobacterium_sp._A22_bc66__testmultiplegenomes.RAST.CDS.762 and Photobacterium_sp._A22_bc66__testmultiplegenomes.RAST.CDS.689 and Photobacterium_sp._A22_bc66__testmultiplegenomes.RAST.CDS.669 and Photobacterium_sp._A22_bc66__testmultiplegenomes.RAST.CDS.126 and Photobacterium_sp._A22_bc66__testmultiplegenomes.RAST.CDS.662 and Photobacterium_sp._A22_bc66__testmultiplegenomes.RAST.CDS.667 and Photobacterium_sp._A22_bc66__testmultiplegenomes.RAST.CDS.675 and Photobacterium_sp._A22_bc66__testmultiplegenomes.RAST.CDS.676 and Photobacterium_sp._A22_bc66__testmultiplegenomes.RAST.CDS.3376 and Photobacterium_sp._A22_bc66__testmultiplegenomes.RAST.CDS.3404 and Photobacterium_sp._A22_bc66__testmultiplegenomes.RAST.CDS.670 and Photobacterium_sp._A22_bc66__testmultiplegenomes.RAST.CDS.1850 and Photobacterium_sp._A22_bc66__testmultiplegenomes.RAST.CDS.377 and Photobacterium_sp._A22_bc66__testmultiplegenomes.RAST.CDS.1859 and Photobacterium_sp._A22_bc66__testmultiplegenomes.RAST.CDS.1849 and Photobacterium_sp._A22_bc66__testmultiplegenomes.RAST.CDS.541 and Photobacterium_sp._A22_bc66__testmultiplegenomes.RAST.CDS.663 and Photobacterium_sp._A22_bc66__testmultiplegenomes.RAST.CDS.329 and Photobacterium_sp._A22_bc66__testmultiplegenomes.RAST.CDS.542 and Photobacterium_sp._A22_bc66__testmultiplegenomes.RAST.CDS.657 and Photobacterium_sp._A22_bc66__testmultiplegenomes.RAST.CDS.593 and Photobacterium_sp._A22_bc66__testmultiplegenomes.RAST.CDS.944 and Photobacterium_sp._A22_bc66__testmultiplegenomes.RAST.CDS.3145 and (Photobacterium_sp._A22_bc66__testmultiplegenomes.RAST.CDS.1028 or Photobacterium_sp._A22_bc66__testmultiplegenomes.RAST.CDS.684) and Photobacterium_sp._A22_bc66__testmultiplegenomes.RAST.CDS.2915 and Photobacterium_sp._A22_bc66__testmultiplegenomes.RAST.CDS.678 and (Photobacterium_sp._A22_bc66__testmultiplegenomes.RAST.CDS.3401 or Photobacterium_sp._A22_bc66__testmultiplegenomes.RAST.CDS.3400) and Photobacterium_sp._A22_bc66__testmultiplegenomes.RAST.CDS.2861 and Photobacterium_sp._A22_bc66__testmultiplegenomes.RAST.CDS.2834 and Photobacterium_sp._A22_bc66__testmultiplegenomes.RAST.CDS.2858 and Photobacterium_sp._A22_bc66__testmultiplegenomes.RAST.CDS.687 and Photobacterium_sp._A22_bc66__testmultiplegenomes.RAST.CDS.672 and Photobacterium_sp._A22_bc66__testmultiplegenomes.RAST.CDS.124 and Photobacterium_sp._A22_bc66__testmultiplegenomes.RAST.CDS.673 and Photobacterium_sp._A22_bc66__testmultiplegenomes.RAST.CDS.208 and Photobacterium_sp._A22_bc66__testmultiplegenomes.RAST.CDS.682 and Photobacterium_sp._A22_bc66__testmultiplegenomes.RAST.CDS.1080 and Photobacterium_sp._A22_bc66__testmultiplegenomes.RAST.CDS.763 and Photobacterium_sp._A22_bc66__testmultiplegenomes.RAST.CDS.2931 and Photobacterium_sp._A22_bc66__testmultiplegenomes.RAST.CDS.677 and Photobacterium_sp._A22_bc66__testmultiplegenomes.RAST.CDS.49 and Photobacterium_sp._A22_bc66__testmultiplegenomes.RAST.CDS.680 and Photobacterium_sp._A22_bc66__testmultiplegenomes.RAST.CDS.8 and Photobacterium_sp._A22_bc66__testmultiplegenomes.RAST.CDS.666 and Photobacterium_sp._A22_bc66__testmultiplegenomes.RAST.CDS.123 and Photobacterium_sp._A22_bc66__testmultiplegenomes.RAST.CDS.48 and Photobacterium_sp._A22_bc66__testmultiplegenomes.RAST.CDS.3465 and Photobacterium_sp._A22_bc66__testmultiplegenomes.RAST.CDS.664 and (Photobacterium_sp._A22_bc66__testmultiplegenomes.RAST.CDS.1858 or Photobacterium_sp._A22_bc66__testmultiplegenomes.RAST.CDS.1854) and (Photobacterium_sp._A22_bc66__testmultiplegenomes.RAST.CDS.5078 or Photobacterium_sp._A22_bc66__testmultiplegenomes.RAST.CDS.626) and Photobacterium_sp._A22_bc66__testmultiplegenomes.RAST.CDS.1638 and Photobacterium_sp._A22_bc66__testmultiplegenomes.RAST.CDS.665 and Photobacterium_sp._A22_bc66__testmultiplegenomes.RAST.CDS.679 and Photobacterium_sp._A22_bc66__testmultiplegenomes.RAST.CDS.207 and Photobacterium_sp._A22_bc66__testmultiplegenomes.RAST.CDS.2966 and Photobacterium_sp._A22_bc66__testmultiplegenomes.RAST.CDS.930 and Photobacterium_sp._A22_bc66__testmultiplegenomes.RAST.CDS.674 and Photobacterium_sp._A22_bc66__testmultiplegenomes.RAST.CDS.947 and Photobacterium_sp._A22_bc66__testmultiplegenomes.RAST.CDS.3248 and Photobacterium_sp._A22_bc66__testmultiplegenomes.RAST.CDS.1847 and Photobacterium_sp._A22_bc66__testmultiplegenomes.RAST.CDS.681 and Photobacterium_sp._A22_bc66__testmultiplegenomes.RAST.CDS.668 and Photobacterium_sp._A22_bc66__testmultiplegenomes.RAST.CDS.1002 and Photobacterium_sp._A22_bc66__testmultiplegenomes.RAST.CDS.656 and Photobacterium_sp._A22_bc66__testmultiplegenomes.RAST.CDS.3423 and Photobacterium_sp._A22_bc66__testmultiplegenomes.RAST.CDS.3505 and Photobacterium_sp._A22_bc66__testmultiplegenomes.RAST.CDS.686 and Photobacterium_sp._A22_bc66__testmultiplegenomes.RAST.CDS.671 and Photobacterium_sp._A22_bc66__testmultiplegenomes.RAST.CDS.389 and Photobacterium_sp._A22_bc66__testmultiplegenomes.RAST.CDS.390 and Photobacterium_sp._A22_bc66__testmultiplegenomes.RAST.CDS.685) or Photobacterium_sp._A22_bc66__testmultiplegenomes.RAST.CDS.1019 or Photobacterium_sp._A22_bc66__testmultiplegenomes.RAST.CDS.2398 or Photobacterium_sp._A22_bc66__testmultiplegenomes.RAST.CDS.209 or Photobacterium_sp._A22_bc66__testmultiplegenomes.RAST.CDS.206 | -